Organism: Salisediminibacterium beveridgei. Proteins placed by automatic annotation (unreviewed entries).

Sub-pathway: 2-hydroxy-3-oxobutyl phosphate from D-ribulose 5-phosphate
Step 1 of 1: 3,4-dihydroxy-2-butanone-4-phosphate synthase (EC 4.1.99.12); GTP cyclohydrolase II (EC 3.5.4.25). Genes: ribBA (BBEV_1387, A0A1D7QUR4)
  D-ribulose 5-phosphate = (2S)-2-hydroxy-3-oxobutyl phosphate + formate + H(+) [RHEA:18457]
  GTP + 4 H2O = 2,5-diamino-6-hydroxy-4-(5-phosphoribosylamino)-pyrimidine + formate + 2 phosphate + 3 H(+) [RHEA:23704]

Sub-pathway: 5-amino-6-(D-ribitylamino)uracil from GTP
Step 2 of 4: diaminohydroxyphosphoribosylaminopyrimidine deaminase (EC 3.5.4.26); 5-amino-6-(5-phosphoribosylamino)uracil reductase (EC 1.1.1.193). Genes: ribD (BBEV_1385, A0A1D7QUW0)
  2,5-diamino-6-hydroxy-4-(5-phosphoribosylamino)-pyrimidine + H2O + H(+) = 5-amino-6-(5-phospho-D-ribosylamino)uracil + NH4(+) [RHEA:21868]
  5-amino-6-(5-phospho-D-ribitylamino)uracil + NADP(+) = 5-amino-6-(5-phospho-D-ribosylamino)uracil + NADPH + H(+) [RHEA:17845]

Sub-pathway: riboflavin from 2-hydroxy-3-oxobutyl phosphate and 5-amino-6-(D-ribitylamino)uracil
Step 1 of 2: 6,7-dimethyl-8-ribityllumazine synthase (EC 2.5.1.78). Genes: ribH (BBEV_1388, A0A1D7QUS4)
  (2S)-2-hydroxy-3-oxobutyl phosphate + 5-amino-6-(D-ribitylamino)uracil = 6,7-dimethyl-8-(1-D-ribityl)lumazine + phosphate + 2 H2O + H(+) [RHEA:26152]

Pathway: riboflavin biosynthesis (cofactor biosynthesis) in Salisediminibacterium beveridgei.
